Regulation of leaf development

Organism: Gossypium raimondii
Source: Plant Reactome R-GRA-9627657; GO: leaf development (GO:0048366)

Inferred computationally, by protein orthology, from the curated rice pathway; names of forms and residue numbers follow that pathway's proteins.

Part of: Vegetative structure development
Sub-pathways:
- Trans-zeatin biosynthesis

Members (sub-pathways included) (1): LOC105763147